A KEGG organism pathway
Organism: Syntrophotalea acetylenica (Prokaryotes > Bacteria > Thermodesulfobacteriota > Syntrophotalea)
Genes are placed on KEGG's reference pathway by orthology. The organism may not use every step.

[Reaction sequence 1]
1) Acetyl-CoA + Oxaloacetate <=> Citrate. Citrate + CoA <=> Acetyl-CoA + H2O + Oxaloacetate (R00351, EC 2.3.3.1). Catalysed by citrate synthase: A6070_08690.
2) Citrate <=> Isocitrate. Citrate <=> cis-Aconitate + H2O (R01325, EC 4.2.1.3). Catalysed by aconitate hydratase 2 / 2-methylisocitrate dehydratase: A6070_04370. Then: Isocitrate <=> cis-Aconitate + H2O (R01900, EC 4.2.1.3). Catalysed by aconitate hydratase 2 / 2-methylisocitrate dehydratase: A6070_04370. Alternatively: Citrate <=> Isocitrate (R01324, EC 4.2.1.3). Catalysed by aconitate hydratase 2 / 2-methylisocitrate dehydratase: A6070_04370.
3) Isocitrate => 2-Oxoglutarate. Isocitrate + NADP+ <=> Oxalosuccinate + NADPH + H+ (R01899, EC 1.1.1.42). Catalysed by isocitrate dehydrogenase: A6070_10100. Then: Oxalosuccinate <=> 2-Oxoglutarate + CO2 (R00268, EC 1.1.1.42). Catalysed by isocitrate dehydrogenase: A6070_10100. Alternatively: Isocitrate + NADP+ <=> 2-Oxoglutarate + CO2 + NADPH + H+ (R00267, EC 1.1.1.42). Catalysed by isocitrate dehydrogenase: A6070_10100. Alternatively: Isocitrate + NAD+ <=> 2-Oxoglutarate + CO2 + NADH + H+ (R00709, EC 1.1.1.41). Catalysed by isocitrate dehydrogenase (NAD+): A6070_02960.
4) 2-Oxoglutarate + Enzyme N6-(lipoyl)lysine => [Dihydrolipoyllysine-residue succinyltransferase] S-succinyldihydrolipoyllysine. 2-Oxoglutarate + Thiamin diphosphate <=> 3-Carboxy-1-hydroxypropyl-ThPP + CO2 (R00621, EC 1.2.4.2). Catalysed by 2-oxoglutarate dehydrogenase E1 component: sucA (A6070_01530). Then: 3-Carboxy-1-hydroxypropyl-ThPP + Enzyme N6-(lipoyl)lysine <=> [Dihydrolipoyllysine-residue succinyltransferase] S-succinyldihydrolipoyllysine + Thiamin diphosphate (R03316, EC 1.2.4.2). Catalysed by 2-oxoglutarate dehydrogenase E1 component: sucA. Alternatively: 2-Oxoglutarate + Enzyme N6-(lipoyl)lysine <=> [Dihydrolipoyllysine-residue succinyltransferase] S-succinyldihydrolipoyllysine + CO2 (R01700, EC 1.2.4.2). Catalysed by 2-oxoglutarate dehydrogenase E1 component: sucA.
5) [Dihydrolipoyllysine-residue succinyltransferase] S-succinyldihydrolipoyllysine <=> Succinyl-CoA + Enzyme N6-(dihydrolipoyl)lysine. Succinyl-CoA + Enzyme N6-(dihydrolipoyl)lysine <=> CoA + [Dihydrolipoyllysine-residue succinyltransferase] S-succinyldihydrolipoyllysine (R02570, EC 2.3.1.61). Catalysed by 2-oxoglutarate dehydrogenase E2 component (dihydrolipoamide succinyltransferase): A6070_01525.
6) Enzyme N6-(dihydrolipoyl)lysine <=> Enzyme N6-(lipoyl)lysine. Enzyme N6-(dihydrolipoyl)lysine + NAD+ <=> Enzyme N6-(lipoyl)lysine + NADH + H+ (R07618, EC 1.8.1.4). Catalysed by dihydrolipoyl dehydrogenase: A6070_01780, A6070_06385.
* Alternative to steps 4-5: 2-Oxoglutarate <=> Succinyl-CoA. 2 Reduced ferredoxin + Succinyl-CoA + CO2 + 2 H+ <=> 2 Oxidized ferredoxin + 2-Oxoglutarate + CoA (R01197, EC 1.2.7.11, 1.2.7.3). Catalysed by 2-oxoglutarate/2-oxoacid ferredoxin oxidoreductase subunit alpha: A6070_09540, A6070_10130; 2-oxoglutarate/2-oxoacid ferredoxin oxidoreductase subunit beta: A6070_07440, A6070_09535, A6070_10135; 2-oxoglutarate ferredoxin oxidoreductase subunit delta: A6070_07450, A6070_10125; 2-oxoglutarate ferredoxin oxidoreductase subunit gamma: A6070_07435, A6070_10140.
7) Succinyl-CoA <=> Succinate. ATP + Succinate + CoA <=> ADP + Orthophosphate + Succinyl-CoA (R00405, EC 6.2.1.5). Catalysed by succinyl-CoA synthetase alpha subunit: A6070_14560; succinyl-CoA synthetase beta subunit: sucC (A6070_14565).
8) Succinate <=> Fumarate. Quinone + Succinate <=> Hydroquinone + Fumarate (R02164, EC 1.3.5.1). Catalysed by succinate dehydrogenase flavoprotein subunit: sdhA (A6070_13720); succinate dehydrogenase iron-sulfur subunit: A6070_13725; succinate dehydrogenase cytochrome b subunit: A6070_13715.
9) Fumarate <=> (S)-Malate. (S)-Malate <=> Fumarate + H2O (R01082, EC 4.2.1.2). Catalysed by fumarate hydratase, class II: aspA (A6070_14105).
10) (S)-Malate <=> Oxaloacetate. (S)-Malate + NAD+ <=> Oxaloacetate + NADH + H+ (R00342, EC 1.1.1.37). Catalysed by malate dehydrogenase: A6070_10105.

[Further reactions]
* Pyruvate <=> Acetyl-CoA. 2 Reduced ferredoxin + Acetyl-CoA + CO2 + 2 H+ <=> 2 Oxidized ferredoxin + Pyruvate + CoA (R01196, EC 1.2.7.1, 1.2.7.11). Catalysed by pyruvate ferredoxin oxidoreductase alpha subunit: A6070_04930; pyruvate ferredoxin oxidoreductase beta subunit: A6070_04935; pyruvate ferredoxin oxidoreductase gamma subunit: A6070_04925; 2-oxoglutarate/2-oxoacid ferredoxin oxidoreductase subunit alpha: A6070_09540, A6070_10130; 2-oxoglutarate/2-oxoacid ferredoxin oxidoreductase subunit beta: A6070_07440, A6070_09535, A6070_10135.
* [Dihydrolipoyllysine-residue acetyltransferase] S-acetyldihydrolipoyllysine <=> Acetyl-CoA + Enzyme N6-(dihydrolipoyl)lysine. Acetyl-CoA + Enzyme N6-(dihydrolipoyl)lysine <=> CoA + [Dihydrolipoyllysine-residue acetyltransferase] S-acetyldihydrolipoyllysine (R02569, EC 2.3.1.12). Catalysed by pyruvate dehydrogenase E2 component (dihydrolipoyllysine-residue acetyltransferase): A6070_01770.
* Pyruvate => Oxaloacetate. ATP + Pyruvate + HCO3- <=> ADP + Orthophosphate + Oxaloacetate (R00344, EC 6.4.1.1). Catalysed by pyruvate carboxylase: A6070_08535.

[Compounds on the reference map, across all species]
Pyruvate; Acetyl-CoA; 2-Oxoglutarate; Oxaloacetate; Succinate; Thiamin diphosphate; Phosphoenolpyruvate; Succinyl-CoA; Fumarate; (S)-Malate; Citrate; Isocitrate; cis-Aconitate; 2-(alpha-Hydroxyethyl)thiamine diphosphate; Oxalosuccinate; 3-Carboxy-1-hydroxypropyl-ThPP; Enzyme N6-(lipoyl)lysine; Enzyme N6-(dihydrolipoyl)lysine; [Dihydrolipoyllysine-residue succinyltransferase] S-succinyldihydrolipoyllysine; [Dihydrolipoyllysine-residue acetyltransferase] S-acetyldihydrolipoyllysine

This pathway is Citrate cycle (TCA cycle) - Syntrophotalea acetylenica.
KEGG pathway pace00020
Class: Metabolism > Carbohydrate metabolism

The citrate cycle (TCA cycle, Krebs cycle) is an important aerobic pathway for the final steps of the oxidation of carbohydrates and fatty acids. The cycle starts with acetyl-CoA, the activated form of acetate, derived from glycolysis and pyruvate oxidation for carbohydrates and from beta oxidation of fatty acids. The two-carbon acetyl group in acetyl-CoA is transferred to the four-carbon compound of oxaloacetate to form the six-carbon compound of citrate. In a series of reactions two carbons in citrate are oxidized to CO2 and the reaction pathway supplies NADH for use in the oxidative phosphorylation and other metabolic processes. The pathway also supplies important precursor metabolites including 2-oxoglutarate. At the end of the cycle the remaining four-carbon part is transformed back to oxaloacetate. According to the genome sequence data, many organisms seem to lack genes for the full cycle, but contain genes for specific segments.

[Modules complete in this genome]
* Citrate cycle, first carbon oxidation, oxaloacetate => 2-oxoglutarate (M00010)
* Citrate cycle, second carbon oxidation, 2-oxoglutarate => oxaloacetate (M00011)
* Citrate cycle (TCA cycle, Krebs cycle) (M00009)

[Related pathways]
* Glycolysis / Gluconeogenesis; Ascorbate and aldarate metabolism; Fatty acid biosynthesis; Oxidative phosphorylation; Arginine biosynthesis; Alanine, aspartate and glutamate metabolism; Valine, leucine and isoleucine degradation; Tyrosine metabolism; D-Amino acid metabolism; Glyoxylate and dicarboxylate metabolism
